Lipid IV(A) biosynthesis in Oryzomonas japonica

Class: Glycolipid biosynthesis. Proteins placed by automatic annotation (unreviewed entries).

Sub-pathway: lipid IV(A) from (3R)-3-hydroxytetradecanoyl-[acyl-carrier-protein] and UDP-N-acetyl-alpha-D-glucosamine
Step 1 of 6: acyl-[acyl-carrier-protein]--UDP-N-acetylglucosamine O-acyltransferase (EC 2.3.1.129). Genes: lpxA (F6V25_10940, A0A7J4ZQI9)
  a (3R)-hydroxyacyl-[ACP] + UDP-N-acetyl-alpha-D-glucosamine = a UDP-3-O-[(3R)-3-hydroxyacyl]-N-acetyl-alpha-D-glucosamine + holo-[ACP] [RHEA:67812]
Step 2 of 6: UDP-3-O-acyl-N-acetylglucosamine deacetylase (EC 3.5.1.108). Genes: lpxC (F6V25_16315, A0A7J4ZM48)
  a UDP-3-O-[(3R)-3-hydroxyacyl]-N-acetyl-alpha-D-glucosamine + H2O = a UDP-3-O-[(3R)-3-hydroxyacyl]-alpha-D-glucosamine + acetate [RHEA:67816]
Step 6 of 6: tetraacyldisaccharide 4'-kinase (EC 2.7.1.130). Genes: lpxK (F6V25_10985, A0A7J4ZQ70)
  a lipid A disaccharide + ATP = a lipid IVA + ADP + H(+) [RHEA:67840]
